A KEGG organism pathway
Organism: Staphylococcus massiliensis WGS1515
Derived from the reference map by orthology, which does not show that the pathway is active here.
Only part of this genome's gene assignments is listed here.

Reactions
2-(2'-Methylthio)ethylmalic acid <=> 3-(2'-Methylthio)ethylmalic acid (R08620, EC 4.2.1.170). Catalysed by 3-isopropylmalate/(R)-2-methylmalate dehydratase large subunit: leuC (ACF3N8_05585).
2-(3'-Methylthio)propylmalic acid <=> 3-(3'-Methylthio)propylmalic acid (R08624, EC 4.2.1.170). Catalysed by 3-isopropylmalate/(R)-2-methylmalate dehydratase large subunit: leuC.
2-(4'-Methylthio)butylmalic acid <=> 3-(4'-Methylthio)butylmalic acid (R08628, EC 4.2.1.170). Catalysed by 3-isopropylmalate/(R)-2-methylmalate dehydratase large subunit: leuC.
2-(5'-Methylthio)pentylmalic acid <=> 3-(5'-Methylthio)pentylmalic acid (R08634, EC 4.2.1.170). Catalysed by 3-isopropylmalate/(R)-2-methylmalate dehydratase large subunit: leuC.
2-(6'-Methylthio)hexylmalic acid <=> 3-(6'-Methylthio)hexylmalic acid (R08641, EC 4.2.1.170). Catalysed by 3-isopropylmalate/(R)-2-methylmalate dehydratase large subunit: leuC.
2-(7'-Methylthio)heptylmalic acid <=> 3-(7'-Methylthio)heptylmalic acid (R08645, EC 4.2.1.170). Catalysed by 3-isopropylmalate/(R)-2-methylmalate dehydratase large subunit: leuC.

The pathway described above: Glucosinolate biosynthesis - Staphylococcus massiliensis WGS1515
KEGG pathway smls00966
Class: Metabolism > Biosynthesis of other secondary metabolites
